Organism: Pisum sativum
Source: MapMan bin assignment (PLAZA 5.0)

Genes assigned to this bin (1):
- Psat6g140680

MapMan bin: Protein modification > glycosylation > O-linked glycosylation > serine/threonine O-linked glycosylation > N-acetylglucosamine transferase (SEC)
Identifier: 18.1.2.2.2
Parent bin: Protein modification > glycosylation > O-linked glycosylation > serine/threonine O-linked glycosylation
